Organism: Glycine max
Source: MapMan bin assignment (PLAZA 5.0)

Genes assigned to this bin (4):
LOC100775892, LOC100777154, LOC100778352, LOC100793284

MapMan bin: Solute transport > carrier-mediated transport > MFS superfamily > ATP:ADP antiporter (NTT)
Identifier: 24.2.2.14
Parent bin: Solute transport > carrier-mediated transport > MFS superfamily
